One subsystem of EMBL GEMs Streptomyces glauciniger CGMCC 4 1858, a genome-scale metabolic model of Streptomyces glauciniger CGMCC 4 1858: 94 reactions and 24 genes.
The model file names no subsystems; reactions are grouped by the subsystem or pathway that their identifiers have in BiGG, VMH, KEGG or MetaCyc, so a group may be only a fragment of its pathway.

1. 2-acyl-glycerophospho-ethanolamine acyltransferase (n-C14:0)
   2-Acyl-sn-glycero-3-phosphoethanolamine (n-C14:0) + ATP + Tetradecanoate (n-C14:0) => AMP + Phosphatidylethanolamine (ditetradecanoyl, n-C14:0) + Diphosphate  (cytosol)
   Genes: WP_089225767.1 or WP_089226696.1

2. 2-acyl-glycerophospho-ethanolamine acyltransferase (n-C14:1)
   2-Acyl-sn-glycero-3-phosphoethanolamine (n-C14:1) + ATP + Tetradecenoate (n-C14:1) => AMP + Phosphatidylethanolamine (ditetradec-7-enoyl, n-C14:1) + Diphosphate  (cytosol)
   Genes: WP_089225767.1 or WP_089226696.1

3. 2-acyl-glycerophospho-ethanolamine acyltransferase (n-C16:0), EC 2.3.1.40
   2-Acyl-sn-glycero-3-phosphoethanolamine (n-C16:0) + ATP + Hexadecanoate (n-C16:0) => AMP + Phosphatidylethanolamine (dihexadecanoyl, n-C16:0) + Diphosphate  (cytosol)
   Genes: WP_089225767.1 or WP_089226696.1

4. 2-acyl-glycerophospho-ethanolamine acyltransferase (n-C16:1)
   2-Acyl-sn-glycero-3-phosphoethanolamine (n-C16:1) + ATP + Hexadecenoate (n-C16:1) => AMP + Phosphatidylethanolamine (dihexadec-9enoyl, n-C16:1) + Diphosphate  (cytosol)
   Genes: WP_089225767.1 or WP_089226696.1

5. 2-acyl-glycerophospho-ethanolamine acyltransferase (n-C18:0), EC 2.3.1.40
   2-Acyl-sn-glycero-3-phosphoethanolamine (n-C18:0) + ATP + Octadecanoate (n-C18:0) => AMP + Phosphatidylethanolamine (dioctadecanoyl, n-C18:0) + Diphosphate  (cytosol)
   Genes: WP_089225767.1 or WP_089226696.1

6. 2-acyl-glycerophospho-glycerol acyltransferase (n-C12:0)
   2-Acyl-sn-glycero-3-phosphoglycerol (n-C12:0) + ATP + Dodecanoate (n-C12:0) => AMP + Phosphatidylglycerol (didodecanoyl, n-C12:0) + Diphosphate  (cytosol)
   Genes: WP_089225767.1 or WP_089226696.1

7. 2-acyl-glycerophospho-glycerol acyltransferase (n-C14:0)
   2-Acyl-sn-glycero-3-phosphoglycerol (n-C14:0) + ATP + Tetradecanoate (n-C14:0) => AMP + Phosphatidylglycerol (ditetradecanoyl, n-C14:0) + Diphosphate  (cytosol)
   Genes: WP_089225767.1 or WP_089226696.1

8. 2-acyl-glycerophospho-glycerol acyltransferase (n-C14:1)
   2-Acyl-sn-glycero-3-phosphoglycerol (n-C14:1) + ATP + Tetradecenoate (n-C14:1) => AMP + Phosphatidylglycerol (ditetradec-7-enoyl, n-C14:1) + Diphosphate  (cytosol)
   Genes: WP_089225767.1 or WP_089226696.1

9. 2-acyl-glycerophospho-glycerol acyltransferase (n-C16:0)
   2-Acyl-sn-glycero-3-phosphoglycerol (n-C16:0) + ATP + Hexadecanoate (n-C16:0) => AMP + Phosphatidylglycerol (dihexadecanoyl, n-C16:0) + Diphosphate  (cytosol)
   Genes: WP_089225767.1 or WP_089226696.1

10. 2-acyl-glycerophospho-glycerol acyltransferase (n-C16:1)
   2-Acyl-sn-glycero-3-phosphoglycerol (n-C16:1) + ATP + Hexadecenoate (n-C16:1) => AMP + Phosphatidylglycerol (dihexadec-9-enoyl, n-C16:1) + Diphosphate  (cytosol)
   Genes: WP_089225767.1 or WP_089226696.1

11. 2-acyl-glycerophospho-glycerol acyltransferase (n-C18:0)
   2-Acyl-sn-glycero-3-phosphoglycerol (n-C18:0) + ATP + Octadecanoate (n-C18:0) => AMP + Phosphatidylglycerol (dioctadecanoyl, n-C18:0) + Diphosphate  (cytosol)
   Genes: WP_089225767.1 or WP_089226696.1

12. 2-acyl-glycerophospho-glycerol acyltransferase (n-C18:1)
   2-Acyl-sn-glycero-3-phosphoglycerol (n-C18:1) + ATP + Octadecenoate (n-C18:1) => AMP + Phosphatidylglycerol (dioctadec-11-enoyl, n-C18:1) + Diphosphate  (cytosol)
   Genes: WP_089225767.1 or WP_089226696.1

13. Diacylglycerol kinase (n-C12:0)
   1,2-Diacyl-sn-glycerol (didodecanoyl, n-C12:0) + ATP => ADP + H+ + 1,2-didodecanoyl-sn-glycerol 3-phosphate  (cytosol)
   Genes: WP_089224034.1

14. CDP-diacylglycerol synthetase (n-C12:0), EC 2.7.7.41
   CTP + H+ + 1,2-didodecanoyl-sn-glycerol 3-phosphate => CDP-1,2-didodecanoylglycerol + Diphosphate  (cytosol)
   Genes: WP_089228643.1

15. Phosphatidylserine syntase (n-C12:0), EC 2.7.8.8
   CDP-1,2-didodecanoylglycerol + L-Serine => CMP + H+ + Phosphatidylserine (didodecanoyl, n-C12:0)  (cytosol)

16. Phosphatidylserine decarboxylase (n-C12:0), EC 4.1.1.65
   H+ + Phosphatidylserine (didodecanoyl, n-C12:0) => CO2 + Phosphatidylethanolamine (didodecanoyl, n-C12:0)  (cytosol)

17. Diacylglycerol kinase (n-C14:1)
   1,2-Diacyl-sn-glycerol (ditetradec-7-enoyl, n-C14:1) + ATP => ADP + H+ + 1,2-ditetradec-7-enoyl-sn-glycerol 3-phosphate  (cytosol)
   Genes: WP_089224034.1

18. CDP-diacylglycerol synthetase (n-C14:1), EC 2.7.7.41
   CTP + H+ + 1,2-ditetradec-7-enoyl-sn-glycerol 3-phosphate => CDP-1,2-ditetradec-7-enoylglycerol + Diphosphate  (cytosol)
   Genes: WP_089228643.1

19. Phosphatidylglycerol synthase (n-C14:1)
   CDP-1,2-ditetradec-7-enoylglycerol + Glycerol 3-phosphate => CMP + H+ + Phosphatidylglycerophosphate (ditetradec-7-enoyl, n-C14:1)  (cytosol)

20. Phosphatidylglycerol phosphate phosphatase (n-C14:1)
   H2O + Phosphatidylglycerophosphate (ditetradec-7-enoyl, n-C14:1) => Phosphatidylglycerol (ditetradec-7-enoyl, n-C14:1) + Phosphate  (cytosol)

21. Diacylglycerol kinase (n-C16:1)
   1,2-Diacyl-sn-glycerol (dihexadec-9-enoyl, n-C16:1) + ATP => ADP + H+ + 1,2-dihexadec-9-enoyl-sn-glycerol 3-phosphate  (cytosol)
   Genes: WP_089224034.1

22. CDP-diacylglycerol synthetase (n-C16:1), EC 2.7.7.41
   CTP + H+ + 1,2-dihexadec-9-enoyl-sn-glycerol 3-phosphate => CDP-1,2-dihexadec-9-enoylglycerol + Diphosphate  (cytosol)
   Genes: WP_089228643.1

23. Phosphatidylglycerol synthase (n-C16:1), EC 2.7.8.5
   CDP-1,2-dihexadec-9-enoylglycerol + Glycerol 3-phosphate => CMP + H+ + Phosphatidylglycerophosphate (dihexadec-9-enoyl, n-C16:1)  (cytosol)

24. Glycerophosphodiester phosphodiesterase (Glycerophosphoethanolamine), EC 3.1.4.46
   Sn-Glycero-3-phosphoethanolamine + H2O => Ethanolamine + Glycerol 3-phosphate + H+  (cytosol)
   Genes: WP_089223304.1 or WP_089224085.1 or WP_089225365.1 or WP_089226778.1 or WP_089228883.1

25. Glycerol-3-phosphate acyltransferase (C12:0), EC 2.3.1.15
   Dodecanoyl-ACP (n-C12:0ACP) + Glycerol 3-phosphate => 1-dodecanoyl-sn-glycerol 3-phosphate + Acyl carrier protein  (cytosol)

26. 1-tetradecanoyl-sn-glycerol 3-phosphate O-acyltransferase (n-C12:0), EC 2.3.1.51
   1-dodecanoyl-sn-glycerol 3-phosphate + Dodecanoyl-ACP (n-C12:0ACP) => Acyl carrier protein + 1,2-didodecanoyl-sn-glycerol 3-phosphate  (cytosol)
   Genes: WP_089223481.1

27. Glycerol-3-phosphate acyltransferase (C14:0), EC 2.3.1.15
   Glycerol 3-phosphate + Myristoyl-ACP (n-C14:0ACP) => 1-tetradecanoyl-sn-glycerol 3-phosphate + Acyl carrier protein  (cytosol)

28. 1-tetradecanoyl-sn-glycerol 3-phosphate O-acyltransferase (n-C14:0), EC 2.3.1.51
   1-tetradecanoyl-sn-glycerol 3-phosphate + Myristoyl-ACP (n-C14:0ACP) => Acyl carrier protein + 1,2-ditetradecanoyl-sn-glycerol 3-phosphate  (cytosol)
   Genes: WP_089223481.1

29. CDP-diacylglycerol synthetase (n-C14:0), EC 2.7.7.41
   CTP + H+ + 1,2-ditetradecanoyl-sn-glycerol 3-phosphate => CDP-1,2-ditetradecanoylglycerol + Diphosphate  (cytosol)
   Genes: WP_089228643.1

30. CDP-Diacylglycerol pyrophostatase (n-C14:0), EC 3.6.1.26
   CDP-1,2-ditetradecanoylglycerol + H2O => CMP + 2 H+ + 1,2-ditetradecanoyl-sn-glycerol 3-phosphate  (cytosol)

31. Phosphatidate phosphatase (n-C14:0)
   H2O + 1,2-ditetradecanoyl-sn-glycerol 3-phosphate => 1,2-Diacyl-sn-glycerol (ditetradecanoyl, n-C14:0) + Phosphate  (cytosol)

32. Diacylglycerol kinase (n-C14:0)
   1,2-Diacyl-sn-glycerol (ditetradecanoyl, n-C14:0) + ATP => ADP + H+ + 1,2-ditetradecanoyl-sn-glycerol 3-phosphate  (cytosol)
   Genes: WP_089224034.1

33. Glycerol-3-phosphate acyltransferase (C14:1), EC 2.3.1.15
   Glycerol 3-phosphate + Cis-tetradec-7-enoyl-[acyl-carrier protein] (n-C14:1) => 1-tetradec-7-enoyl-sn-glycerol 3-phosphate + Acyl carrier protein  (cytosol)

34. 1-tetradec-7-enoyl-sn-glycerol 3-phosphate O-acyltransferase (n-C14:1), EC 2.3.1.51
   1-tetradec-7-enoyl-sn-glycerol 3-phosphate + Cis-tetradec-7-enoyl-[acyl-carrier protein] (n-C14:1) => Acyl carrier protein + 1,2-ditetradec-7-enoyl-sn-glycerol 3-phosphate  (cytosol)
   Genes: WP_089223481.1

35. Glycerol-3-phosphate acyltransferase (C16:0), EC 2.3.1.15
   Glycerol 3-phosphate + Palmitoyl-ACP (n-C16:0ACP) => 1-hexadecanoyl-sn-glycerol 3-phosphate + Acyl carrier protein  (cytosol)

36. 1-hexadecanoyl-sn-glycerol 3-phosphate O-acyltransferase (n-C16:0), EC 2.3.1.51
   1-hexadecanoyl-sn-glycerol 3-phosphate + Palmitoyl-ACP (n-C16:0ACP) => Acyl carrier protein + 1,2-dihexadecanoyl-sn-glycerol 3-phosphate  (cytosol)
   Genes: WP_089223481.1 or WP_089224680.1 or WP_089225644.1 or WP_089226260.1

37. CDP-diacylglycerol synthetase (n-C16:0), EC 2.7.7.41
   CTP + H+ + 1,2-dihexadecanoyl-sn-glycerol 3-phosphate => CDP-1,2-dihexadecanoylglycerol + Diphosphate  (cytosol)
   Genes: WP_089224938.1 or WP_089228643.1

38. CDPPT160
   CDP-1,2-dihexadecanoylglycerol + Myo-Inositol => CMP + H+ + Phosphatidyl 1D myo inositol  (cytosol)
   Genes: pgsA

39. Phosphatidylglycerol synthase (n-C16:0), EC 2.7.8.5
   CDP-1,2-dihexadecanoylglycerol + Glycerol 3-phosphate => CMP + H+ + Phosphatidylglycerophosphate (dihexadecanoyl, n-C16:0)  (cytosol)
   Genes: WP_089224473.1 or WP_089228332.1

40. Phosphatidate phosphatase (n-C16:0), EC 3.1.3.4
   H2O + 1,2-dihexadecanoyl-sn-glycerol 3-phosphate => 1,2-Diacyl-sn-glycerol (dihexadecanoyl, n-C16:0) + Phosphate  (cytosol)
   Genes: WP_089226772.1

41. Diacylglycerol kinase (n-C16:0), EC 2.7.1.107
   1,2-Diacyl-sn-glycerol (dihexadecanoyl, n-C16:0) + ATP => ADP + H+ + 1,2-dihexadecanoyl-sn-glycerol 3-phosphate  (cytosol)
   Genes: WP_089224034.1 or WP_089229166.1

42. Glycerol-3-phosphate acyltransferase (C16:1), EC 2.3.1.15
   Glycerol 3-phosphate + Cis-hexadec-9-enoyl-[acyl-carrier protein] (n-C16:1) => 1-hexadec-9-enoyl-sn-glycerol 3-phosphate + Acyl carrier protein  (cytosol)

43. 1-hexadec-7-enoyl-sn-glycerol 3-phosphate O-acyltransferase (n-C16:1), EC 2.3.1.51
   1-hexadec-9-enoyl-sn-glycerol 3-phosphate + Cis-hexadec-9-enoyl-[acyl-carrier protein] (n-C16:1) => Acyl carrier protein + 1,2-dihexadec-9-enoyl-sn-glycerol 3-phosphate  (cytosol)
   Genes: WP_089223481.1 or WP_089226260.1

44. Glycerol-3-phosphate acyltransferase (C18:0), EC 2.3.1.15
   Glycerol 3-phosphate + Octadecanoyl-ACP (n-C18:0ACP) => 1-octadecanoyl-sn-glycerol 3-phosphate + Acyl carrier protein  (cytosol)

45. 1-octadecanoyl-sn-glycerol 3-phosphate O-acyltransferase (n-C18:0), EC 2.3.1.51
   1-octadecanoyl-sn-glycerol 3-phosphate + Octadecanoyl-ACP (n-C18:0ACP) => Acyl carrier protein + 1,2-dioctadecanoyl-sn-glycerol 3-phosphate  (cytosol)
   Genes: WP_089223481.1 or WP_089226260.1

46. CDP-diacylglycerol synthetase (n-C18:0), EC 2.7.7.41
   CTP + H+ + 1,2-dioctadecanoyl-sn-glycerol 3-phosphate => CDP-1,2-dioctadecanoylglycerol + Diphosphate  (cytosol)
   Genes: WP_089228643.1

47. CDP-Diacylglycerol pyrophostatase (n-C18:0), EC 3.6.1.26
   CDP-1,2-dioctadecanoylglycerol + H2O => CMP + 2 H+ + 1,2-dioctadecanoyl-sn-glycerol 3-phosphate  (cytosol)

48. Phosphatidate phosphatase (n-C18:0)
   H2O + 1,2-dioctadecanoyl-sn-glycerol 3-phosphate => 1,2-Diacyl-sn-glycerol (dioctadecanoyl, n-C18:0) + Phosphate  (cytosol)

49. Diacylglycerol kinase (n-C18:0)
   1,2-Diacyl-sn-glycerol (dioctadecanoyl, n-C18:0) + ATP => ADP + H+ + 1,2-dioctadecanoyl-sn-glycerol 3-phosphate  (cytosol)
   Genes: WP_089224034.1

50. Glycerol-3-phosphate acyltransferase (C18:1), EC 2.3.1.15
   Glycerol 3-phosphate + Cis-octadec-11-enoyl-[acyl-carrier protein] (n-C18:1) => 1-octadec-11-enoyl-sn-glycerol 3-phosphate + Acyl carrier protein  (cytosol)

51. 1-octadec-7-enoyl-sn-glycerol 3-phosphate O-acyltransferase (n-C18:1), EC 2.3.1.51
   1-octadec-11-enoyl-sn-glycerol 3-phosphate + Cis-octadec-11-enoyl-[acyl-carrier protein] (n-C18:1) => Acyl carrier protein + 1,2-dioctadec-11-enoyl-sn-glycerol 3-phosphate  (cytosol)
   Genes: WP_089223481.1 or WP_089226260.1

52. CDP-diacylglycerol synthetase (n-C18:1), EC 2.7.7.41
   CTP + H+ + 1,2-dioctadec-11-enoyl-sn-glycerol 3-phosphate => CDP-1,2-dioctadec-11-enoylglycerol + Diphosphate  (cytosol)
   Genes: WP_089228643.1

53. CDP-Diacylglycerol pyrophostatase (n-C18:1), EC 3.6.1.26
   CDP-1,2-dioctadec-11-enoylglycerol + H2O => CMP + 2 H+ + 1,2-dioctadec-11-enoyl-sn-glycerol 3-phosphate  (cytosol)

54. Phosphatidate phosphatase (n-C18:1)
   H2O + 1,2-dioctadec-11-enoyl-sn-glycerol 3-phosphate => 1,2-Diacyl-sn-glycerol (dioctadec-11-enoyl, n-C18:1) + Phosphate  (cytosol)

55. Diacylglycerol kinase (n-C18:1)
   1,2-Diacyl-sn-glycerol (dioctadec-11-enoyl, n-C18:1) + ATP => ADP + H+ + 1,2-dioctadec-11-enoyl-sn-glycerol 3-phosphate  (cytosol)
   Genes: WP_089224034.1

56. Glycerol-3-phosphate dehydrogenase (NAD), EC 1.1.1.94
   Glycerol 3-phosphate + NAD+ <=> Dihydroxyacetone phosphate + H+ + NADH  (cytosol)
   Genes: WP_089222596.1 or WP_089224975.1 or WP_089228111.1 or WP_089229055.1

57. Glycerophosphodiester phosphodiesterase (Glycerophosphoglycerol), EC 3.1.4.46
   Glycerophosphoglycerol + H2O => Glycerol + Glycerol 3-phosphate + H+  (cytosol)
   Genes: WP_089224085.1 or WP_089226778.1

58. Phosphatidate phosphatase (periplasmic, n-C12:0)
   H2O + 1,2-didodecanoyl-sn-glycerol 3-phosphate => 1,2-Diacyl-sn-glycerol (didodecanoyl, n-C12:0) + Phosphate  (periplasm)

59. Phosphatidate phosphatase (periplasmic, n-C16:0), EC 3.1.3.4
   H2O + 1,2-dihexadecanoyl-sn-glycerol 3-phosphate => 1,2-Diacyl-sn-glycerol (dihexadecanoyl, n-C16:0) + Phosphate  (periplasm)

60. Phosphatidylglycerol phosphate phosphatase (periplasm, n-C16:0), EC 3.1.3.27
   H2O + Phosphatidylglycerophosphate (dihexadecanoyl, n-C16:0) => Phosphatidylglycerol (dihexadecanoyl, n-C16:0) + Phosphate  (periplasm)

61. Phospholipase A1 (phosphatidylglycerol, n-C16:0) (periplasm)
   H2O + Phosphatidylglycerol (dihexadecanoyl, n-C16:0) => 2-Acyl-sn-glycero-3-phosphoglycerol (n-C16:0) + H+ + Hexadecanoate (n-C16:0)  (periplasm)

62. Phospholipase A2 (phosphatidylglycerol, n-C16:0) (periplasm)
   H2O + Phosphatidylglycerol (dihexadecanoyl, n-C16:0) => 1-Acyl-sn-glycero-3-phosphoglycerol (n-C16:0) + H+ + Hexadecanoate (n-C16:0)  (periplasm)

63. Lysophospholipase L1 (2-acylglycerophosphoglycerol, n-C16:0) (periplasm)
   1-Acyl-sn-glycero-3-phosphoglycerol (n-C16:0) + H2O => Glycerophosphoglycerol + H+ + Hexadecanoate (n-C16:0)  (periplasm)

64. Phosphatidylglycerol phosphate phosphatase (periplasm, n-C16:1), EC 3.1.3.27
   H2O + Phosphatidylglycerophosphate (dihexadec-9-enoyl, n-C16:1) => Phosphatidylglycerol (dihexadec-9-enoyl, n-C16:1) + Phosphate  (periplasm)

65. Cardiolipin synthase (periplasmic, n-C16:1)
   2 Phosphatidylglycerol (dihexadec-9-enoyl, n-C16:1) <=> Cardiolipin (tetrahexadec-9-enoyl, n-C16:1) + Glycerol  (periplasm)
   Genes: WP_089223804.1

66. Cardiolipin hydrolase (periplasm, n-C16:1)
   Cardiolipin (tetrahexadec-9-enoyl, n-C16:1) + H2O => H+ + 1,2-dihexadec-9-enoyl-sn-glycerol 3-phosphate + Phosphatidylglycerol (dihexadec-9-enoyl, n-C16:1)  (periplasm)

67. Phosphatidate phosphatase (periplasmic, n-C16:1)
   H2O + 1,2-dihexadec-9-enoyl-sn-glycerol 3-phosphate => 1,2-Diacyl-sn-glycerol (dihexadec-9-enoyl, n-C16:1) + Phosphate  (periplasm)

68. Phospholipase A2 (phosphatidate, n-C16:1) (periplasm)
   H2O + 1,2-dihexadec-9-enoyl-sn-glycerol 3-phosphate => 1-hexadec-9-enoyl-sn-glycerol 3-phosphate + H+ + Hexadecenoate (n-C16:1)  (periplasm)

69. Lysophospholipase L1 (2-acylglycerophosphotidate, n-C16:1) (periplasm)
   1-hexadec-9-enoyl-sn-glycerol 3-phosphate + H2O => Glycerol 3-phosphate + H+ + Hexadecenoate (n-C16:1)  (periplasm)

70. Phospholipase A1 (phosphatidylglycerol, n-C16:1) (periplasm)
   H2O + Phosphatidylglycerol (dihexadec-9-enoyl, n-C16:1) => 2-Acyl-sn-glycero-3-phosphoglycerol (n-C16:1) + H+ + Hexadecenoate (n-C16:1)  (periplasm)

71. Cardiolipin synthase (periplasmic, n-C14:1)
   2 Phosphatidylglycerol (ditetradec-7-enoyl, n-C14:1) <=> Cardiolipin (tetratetradec-7-enoyl, n-C14:1) + Glycerol  (periplasm)
   Genes: WP_089223804.1

72. Cardiolipin hydrolase (periplasm, n-C14:1)
   Cardiolipin (tetratetradec-7-enoyl, n-C14:1) + H2O => H+ + 1,2-ditetradec-7-enoyl-sn-glycerol 3-phosphate + Phosphatidylglycerol (ditetradec-7-enoyl, n-C14:1)  (periplasm)

73. Phosphatidate phosphatase (periplasmic, n-C14:1)
   H2O + 1,2-ditetradec-7-enoyl-sn-glycerol 3-phosphate => 1,2-Diacyl-sn-glycerol (ditetradec-7-enoyl, n-C14:1) + Phosphate  (periplasm)

74. Phospholipase A2 (phosphatidate, n-C14:1) (periplasm), EC 3.1.1.4
   H2O + 1,2-ditetradec-7-enoyl-sn-glycerol 3-phosphate => 1-tetradec-7-enoyl-sn-glycerol 3-phosphate + H+ + Tetradecenoate (n-C14:1)  (periplasm)

75. Lysophospholipase L1 (2-acylglycerophosphotidate, n-C14:1) (periplasm), EC 3.1.1.5
   1-tetradec-7-enoyl-sn-glycerol 3-phosphate + H2O => Glycerol 3-phosphate + H+ + Tetradecenoate (n-C14:1)  (periplasm)

76. Phospholipase A1 (phosphatidylglycerol, n-C14:1) (periplasm)
   H2O + Phosphatidylglycerol (ditetradec-7-enoyl, n-C14:1) => 2-Acyl-sn-glycero-3-phosphoglycerol (n-C14:1) + H+ + Tetradecenoate (n-C14:1)  (periplasm)

77. Phospholipase A1 (phosphatidylethanolamine, n-C14:0) (periplasm)
   H2O + Phosphatidylethanolamine (ditetradecanoyl, n-C14:0) => 2-Acyl-sn-glycero-3-phosphoethanolamine (n-C14:0) + H+ + Tetradecanoate (n-C14:0)  (periplasm)

78. Phospholipase A1 (phosphatidylethanolamine, n-C14:1) (periplasm)
   H2O + Phosphatidylethanolamine (ditetradec-7-enoyl, n-C14:1) => 2-Acyl-sn-glycero-3-phosphoethanolamine (n-C14:1) + H+ + Tetradecenoate (n-C14:1)  (periplasm)

79. Phospholipase A1 (phosphatidylethanolamine, n-C16:0) (periplasm), EC 3.1.1.32
   H2O + Phosphatidylethanolamine (dihexadecanoyl, n-C16:0) => 2-Acyl-sn-glycero-3-phosphoethanolamine (n-C16:0) + H+ + Hexadecanoate (n-C16:0)  (periplasm)

80. Phospholipase A1 (phosphatidylethanolamine, n-C16:1) (periplasm)
   H2O + Phosphatidylethanolamine (dihexadec-9enoyl, n-C16:1) => 2-Acyl-sn-glycero-3-phosphoethanolamine (n-C16:1) + H+ + Hexadecenoate (n-C16:1)  (periplasm)

81. Phospholipase A1 (phosphatidylethanolamine, n-C18:0) (periplasm), EC 3.1.1.32
   H2O + Phosphatidylethanolamine (dioctadecanoyl, n-C18:0) => 2-Acyl-sn-glycero-3-phosphoethanolamine (n-C18:0) + H+ + Octadecanoate (n-C18:0)  (periplasm)

82. Phospholipase A1 (phosphatidylglycerol, n-C12:0) (periplasm)
   H2O + Phosphatidylglycerol (didodecanoyl, n-C12:0) => 2-Acyl-sn-glycero-3-phosphoglycerol (n-C12:0) + Dodecanoate (n-C12:0) + H+  (periplasm)

83. Phospholipase A1 (phosphatidylglycerol, n-C14:0) (periplasm)
   H2O + Phosphatidylglycerol (ditetradecanoyl, n-C14:0) => 2-Acyl-sn-glycero-3-phosphoglycerol (n-C14:0) + H+ + Tetradecanoate (n-C14:0)  (periplasm)

84. Phospholipase A1 (phosphatidylglycerol, n-C18:0) (periplasm)
   H2O + Phosphatidylglycerol (dioctadecanoyl, n-C18:0) => 2-Acyl-sn-glycero-3-phosphoglycerol (n-C18:0) + H+ + Octadecanoate (n-C18:0)  (periplasm)

85. Phospholipase A1 (phosphatidylglycerol, n-C18:1) (periplasm)
   H2O + Phosphatidylglycerol (dioctadec-11-enoyl, n-C18:1) => 2-Acyl-sn-glycero-3-phosphoglycerol (n-C18:1) + H+ + Octadecenoate (n-C18:1)  (periplasm)

86. Phospholipase A2 (phosphatidate, n-C14:0) (periplasm), EC 3.1.1.4
   H2O + 1,2-ditetradecanoyl-sn-glycerol 3-phosphate => 1-tetradecanoyl-sn-glycerol 3-phosphate + H+ + Tetradecanoate (n-C14:0)  (periplasm)

87. Lysophospholipase L1 (2-acylglycerophosphotidate, n-C14:0) (periplasm), EC 3.1.1.5
   1-tetradecanoyl-sn-glycerol 3-phosphate + H2O => Glycerol 3-phosphate + H+ + Tetradecanoate (n-C14:0)  (periplasm)

88. Phospholipase A2 (phosphatidate, n-C18:0) (periplasm), EC 3.1.1.4
   H2O + 1,2-dioctadecanoyl-sn-glycerol 3-phosphate => 1-octadecanoyl-sn-glycerol 3-phosphate + H+ + Octadecanoate (n-C18:0)  (periplasm)

89. Lysophospholipase L1 (2-acylglycerophosphotidate, n-C18:0) (periplasm), EC 3.1.1.5
   1-octadecanoyl-sn-glycerol 3-phosphate + H2O => Glycerol 3-phosphate + H+ + Octadecanoate (n-C18:0)  (periplasm)

90. Phospholipase A2 (phosphatidate, n-C18:1) (periplasm)
   H2O + 1,2-dioctadec-11-enoyl-sn-glycerol 3-phosphate => 1-octadec-11-enoyl-sn-glycerol 3-phosphate + H+ + Octadecenoate (n-C18:1)  (periplasm)

91. Lysophospholipase L1 (2-acylglycerophosphotidate, n-C18:1) (periplasm)
   1-octadec-11-enoyl-sn-glycerol 3-phosphate + H2O => Glycerol 3-phosphate + H+ + Octadecenoate (n-C18:1)  (periplasm)

92. Phospholipase A2 (phosphatidylethanolamine, n-C12:0) (periplasm)
   H2O + Phosphatidylethanolamine (didodecanoyl, n-C12:0) => 1-Acyl-sn-glycero-3-phosphoethanolamine (n-C12:0) + Dodecanoate (n-C12:0) + H+  (periplasm)

93. Lysophospholipase L1 (2-acylglycerophosphoethanolamine, n-C12:0) (periplasm)
   1-Acyl-sn-glycero-3-phosphoethanolamine (n-C12:0) + H2O => Dodecanoate (n-C12:0) + Sn-Glycero-3-phosphoethanolamine + H+  (periplasm)

94. Sulfite reductase
   5 H+ + 3 NADH + Sulfite => 3 H2O + Hydrogen sulfide + 3 NAD+  (cytosol)

Subsystem: Glycerophospholipid metabolism